CTP biosynthesis via de novo pathway in Aerolutibacter ruishenii

Class: Pyrimidine metabolism. Proteins placed by automatic annotation (unreviewed entries).

Sub-pathway: UDP from UMP (UMPK route)
Step 1 of 1: UMP kinase (EC 2.7.4.22). Genes: pyrH (IP93_01669, A0A562LSI3)
  UMP + ATP = UDP + ADP [RHEA:24400]

Sub-pathway: CTP from UDP
Step 2 of 2: CTP synthase (glutamine hydrolyzing) (EC 6.3.4.2). Genes: pyrG (IP93_02486, A0A562LKT7)
  UTP + L-glutamine + ATP + H2O = CTP + L-glutamate + ADP + phosphate + 2 H(+) [RHEA:26426]
  L-glutamine + H2O = L-glutamate + NH4(+) [RHEA:15889]
  UTP + NH4(+) + ATP = CTP + ADP + phosphate + 2 H(+) [RHEA:16597]
